A KEGG organism pathway
Organism: Shewanella zhangzhouensis (Prokaryotes > Bacteria > other Gammaproteobacteria > Shewanella)
Genes are placed on KEGG's reference pathway by orthology. The organism may not use every step.

## Reaction sequence 1
Step 1: Pyruvate + Thiamin diphosphate => 2-(alpha-Hydroxyethyl)thiamine diphosphate. Pyruvate + Thiamin diphosphate <=> 2-(alpha-Hydroxyethyl)thiamine diphosphate + CO2 (R00014, EC 1.2.4.1). Catalysed by pyruvate dehydrogenase E1 component: aceE (K0H63_02010).
Step 2: 2-(alpha-Hydroxyethyl)thiamine diphosphate + Enzyme N6-(lipoyl)lysine <=> [Dihydrolipoyllysine-residue acetyltransferase] S-acetyldihydrolipoyllysine + Thiamin diphosphate (R03270, EC 1.2.4.1). Catalysed by pyruvate dehydrogenase E1 component: aceE.
Step 3: [Dihydrolipoyllysine-residue acetyltransferase] S-acetyldihydrolipoyllysine => Acetyl-CoA + Enzyme N6-(dihydrolipoyl)lysine. Acetyl-CoA + Enzyme N6-(dihydrolipoyl)lysine <=> CoA + [Dihydrolipoyllysine-residue acetyltransferase] S-acetyldihydrolipoyllysine (R02569, EC 2.3.1.12). Catalysed by pyruvate dehydrogenase E2 component (dihydrolipoyllysine-residue acetyltransferase): aceF (K0H63_02015).
- Alternative to steps 1-3: Pyruvate => Acetyl-CoA. Pyruvate + CoA + NAD+ <=> Acetyl-CoA + CO2 + NADH + H+ (R00209, EC 1.2.1.104). Catalysed by pyruvate dehydrogenase E1 component: aceE; dihydrolipoyl dehydrogenase: lpdA (K0H63_02020); pyruvate dehydrogenase E2 component (dihydrolipoyllysine-residue acetyltransferase): aceF.
Step 4: Enzyme N6-(dihydrolipoyl)lysine <=> Enzyme N6-(lipoyl)lysine. Enzyme N6-(dihydrolipoyl)lysine + NAD+ <=> Enzyme N6-(lipoyl)lysine + NADH + H+ (R07618, EC 1.8.1.4). Catalysed by dihydrolipoyl dehydrogenase: lpdA.

## Reaction sequence 2
Step 1: Octanoyl-[acp] => [Lipoyl-carrier protein E2]-N6-octanoyl-L-lysine. Octanoyl-[acp] + Lipoyl-carrier protein E2 <=> [Lipoyl-carrier protein E2]-N6-octanoyl-L-lysine + Acyl-carrier protein (R12427, EC 2.3.1.181). Catalysed by lipoyl(octanoyl) transferase: lipB (K0H63_14385).
Step 2: [Lipoyl-carrier protein E2]-N6-octanoyl-L-lysine => Enzyme N6-(dihydrolipoyl)lysine. [Lipoyl-carrier protein E2]-N6-octanoyl-L-lysine + [Fe-S] cluster scaffold protein carrying a [4Fe-4S]2+ cluster + 2 S-Adenosyl-L-methionine + 2 Reduced [2Fe-2S] ferredoxin + 8 H+ <=> Enzyme N6-(dihydrolipoyl)lysine + [Fe-S] cluster scaffold protein + 2 Hydrogen sulfide + 4 Fe2+ + 2 L-Methionine + 2 5'-Deoxyadenosine + 2 Oxidized [2Fe-2S] ferredoxin (R12423, EC 2.8.1.8). Catalysed by lipoyl synthase: lipA (K0H63_14390).
Step 3: From the substrate of step 1: Octanoyl-[acp] => [Glycine cleavage system H]-N6-octanoyl-L-lysine. Octanoyl-[acp] + Glycine cleavage system H <=> [Glycine cleavage system H]-N6-octanoyl-L-lysine + Acyl-carrier protein (R12428, EC 2.3.1.181). Catalysed by lipoyl(octanoyl) transferase: lipB.
Step 4: [Glycine cleavage system H]-N6-octanoyl-L-lysine => Dihydrolipoylprotein. [Glycine cleavage system H]-N6-octanoyl-L-lysine + [Fe-S] cluster scaffold protein carrying a [4Fe-4S]2+ cluster + 2 S-Adenosyl-L-methionine + 2 Reduced [2Fe-2S] ferredoxin + 8 H+ <=> Dihydrolipoylprotein + [Fe-S] cluster scaffold protein + 2 Hydrogen sulfide + 4 Fe2+ + 2 L-Methionine + 2 5'-Deoxyadenosine + 2 Oxidized [2Fe-2S] ferredoxin (R12424, EC 2.8.1.8). Catalysed by lipoyl synthase: lipA.

## Reaction sequence 3
Step 1: Glycine + Lipoylprotein <=> [Protein]-S8-aminomethyldihydrolipoyllysine + CO2 (R03425, EC 1.4.4.2). Catalysed by glycine cleavage system P protein (glycine dehydrogenase): gcvP (K0H63_15050).
Step 2: [Protein]-S8-aminomethyldihydrolipoyllysine + Tetrahydrofolate <=> Dihydrolipoylprotein + 5,10-Methylenetetrahydrofolate + Ammonia (R04125, EC 2.1.2.10). Catalysed by glycine cleavage system T protein (aminomethyltransferase): gcvT (K0H63_15060).
Step 3: Dihydrolipoylprotein <=> Lipoylprotein. Dihydrolipoylprotein + NAD+ <=> Lipoylprotein + NADH + H+ (R03815, EC 1.8.1.4). Catalysed by dihydrolipoyl dehydrogenase: lpdA.
Step 4: From the substrate of step 2: Glycine + Tetrahydrofolate => Ammonia + 5,10-Methylenetetrahydrofolate. Glycine + Tetrahydrofolate + NAD+ <=> 5,10-Methylenetetrahydrofolate + Ammonia + CO2 + NADH + H+ (R01221, EC 1.4.1.27). Catalysed by glycine cleavage system P protein (glycine dehydrogenase): gcvP; dihydrolipoyl dehydrogenase: lpdA; glycine cleavage system T protein (aminomethyltransferase): gcvT; glycine cleavage system H protein: gcvH (K0H63_15055).

## Further reactions
- Links Enzyme N6-(dihydrolipoyl)lysine + 2-Methylpropanoyl-CoA and [Dihydrolipoyllysine-residue (2-methylpropanoyl)transferase] S-(2-methylpropanoyl)dihydrolipoyllysine. 2-Methylpropanoyl-CoA + Enzyme N6-(dihydrolipoyl)lysine <=> CoA + [Dihydrolipoyllysine-residue (2-methylpropanoyl)transferase] S-(2-methylpropanoyl)dihydrolipoyllysine (R02662, EC 2.3.1.168). Catalysed by 2-oxoisovalerate dehydrogenase E2 component (dihydrolipoyl transacylase): K0H63_09210.
- Links Enzyme N6-(dihydrolipoyl)lysine + (S)-2-Methylbutanoyl-CoA and [Dihydrolipoyllysine-residue (2-methylpropanoyl)transferase] S-(2-methylbutanoyl)dihydrolipoyllysine. (S)-2-Methylbutanoyl-CoA + Enzyme N6-(dihydrolipoyl)lysine <=> CoA + [Dihydrolipoyllysine-residue (2-methylpropanoyl)transferase] S-(2-methylbutanoyl)dihydrolipoyllysine (R03174, EC 2.3.1.168). Catalysed by 2-oxoisovalerate dehydrogenase E2 component (dihydrolipoyl transacylase): K0H63_09210.
- Links Enzyme N6-(dihydrolipoyl)lysine + 3-Methylbutanoyl-CoA and [Dihydrolipoyllysine-residue (2-methylpropanoyl)transferase] S-(3-methylbutanoyl)dihydrolipoyllysine. 3-Methylbutanoyl-CoA + Enzyme N6-(dihydrolipoyl)lysine <=> CoA + [Dihydrolipoyllysine-residue (2-methylpropanoyl)transferase] S-(3-methylbutanoyl)dihydrolipoyllysine (R04097, EC 2.3.1.168). Catalysed by 2-oxoisovalerate dehydrogenase E2 component (dihydrolipoyl transacylase): K0H63_09210.
- 2-Oxoglutarate + Thiamin diphosphate => 3-Carboxy-1-hydroxypropyl-ThPP. 2-Oxoglutarate + Thiamin diphosphate <=> 3-Carboxy-1-hydroxypropyl-ThPP + CO2 (R00621, EC 1.2.4.2). Catalysed by 2-oxoglutarate dehydrogenase E1 component: sucA (K0H63_07650).
- 3-Carboxy-1-hydroxypropyl-ThPP + Enzyme N6-(lipoyl)lysine <=> [Dihydrolipoyllysine-residue succinyltransferase] S-succinyldihydrolipoyllysine + Thiamin diphosphate (R03316, EC 1.2.4.2). Catalysed by 2-oxoglutarate dehydrogenase E1 component: sucA.
- Links Thiamin diphosphate + 3-Methyl-2-oxobutanoic acid and 2-Methyl-1-hydroxypropyl-ThPP. 3-Methyl-2-oxobutanoic acid + Thiamin diphosphate <=> 2-Methyl-1-hydroxypropyl-ThPP + CO2 (R07599, EC 1.2.4.4). Catalysed by 2-oxoisovalerate dehydrogenase E1 component subunit alpha: K0H63_09200; 2-oxoisovalerate dehydrogenase E1 component subunit beta: K0H63_09205; 2-oxoisovalerate dehydrogenase E1 component: K0H63_15415.
- Links 2-Methyl-1-hydroxypropyl-ThPP + Enzyme N6-(lipoyl)lysine and Thiamin diphosphate + [Dihydrolipoyllysine-residue (2-methylpropanoyl)transferase] S-(2-methylpropanoyl)dihydrolipoyllysine. 2-Methyl-1-hydroxypropyl-ThPP + Enzyme N6-(lipoyl)lysine <=> [Dihydrolipoyllysine-residue (2-methylpropanoyl)transferase] S-(2-methylpropanoyl)dihydrolipoyllysine + Thiamin diphosphate (R07600, EC 1.2.4.4). Catalysed by 2-oxoisovalerate dehydrogenase E1 component subunit alpha: K0H63_09200; 2-oxoisovalerate dehydrogenase E1 component subunit beta: K0H63_09205; 2-oxoisovalerate dehydrogenase E1 component: K0H63_15415.
- Links Thiamin diphosphate + 4-Methyl-2-oxopentanoate and 3-Methyl-1-hydroxybutyl-ThPP. 4-Methyl-2-oxopentanoate + Thiamin diphosphate <=> 3-Methyl-1-hydroxybutyl-ThPP + CO2 (R07601, EC 1.2.4.4). Catalysed by 2-oxoisovalerate dehydrogenase E1 component subunit alpha: K0H63_09200; 2-oxoisovalerate dehydrogenase E1 component subunit beta: K0H63_09205; 2-oxoisovalerate dehydrogenase E1 component: K0H63_15415.
- Links 3-Methyl-1-hydroxybutyl-ThPP + Enzyme N6-(lipoyl)lysine and Thiamin diphosphate + [Dihydrolipoyllysine-residue (2-methylpropanoyl)transferase] S-(3-methylbutanoyl)dihydrolipoyllysine. 3-Methyl-1-hydroxybutyl-ThPP + Enzyme N6-(lipoyl)lysine <=> [Dihydrolipoyllysine-residue (2-methylpropanoyl)transferase] S-(3-methylbutanoyl)dihydrolipoyllysine + Thiamin diphosphate (R07602, EC 1.2.4.4). Catalysed by 2-oxoisovalerate dehydrogenase E1 component subunit alpha: K0H63_09200; 2-oxoisovalerate dehydrogenase E1 component subunit beta: K0H63_09205; 2-oxoisovalerate dehydrogenase E1 component: K0H63_15415.
- Links Thiamin diphosphate + (S)-3-Methyl-2-oxopentanoic acid and 2-Methyl-1-hydroxybutyl-ThPP. (S)-3-Methyl-2-oxopentanoic acid + Thiamin diphosphate <=> 2-Methyl-1-hydroxybutyl-ThPP + CO2 (R07603, EC 1.2.4.4). Catalysed by 2-oxoisovalerate dehydrogenase E1 component subunit alpha: K0H63_09200; 2-oxoisovalerate dehydrogenase E1 component subunit beta: K0H63_09205; 2-oxoisovalerate dehydrogenase E1 component: K0H63_15415.
- Links 2-Methyl-1-hydroxybutyl-ThPP + Enzyme N6-(lipoyl)lysine and Thiamin diphosphate + [Dihydrolipoyllysine-residue (2-methylpropanoyl)transferase] S-(2-methylbutanoyl)dihydrolipoyllysine. 2-Methyl-1-hydroxybutyl-ThPP + Enzyme N6-(lipoyl)lysine <=> [Dihydrolipoyllysine-residue (2-methylpropanoyl)transferase] S-(2-methylbutanoyl)dihydrolipoyllysine + Thiamin diphosphate (R07604, EC 1.2.4.4). Catalysed by 2-oxoisovalerate dehydrogenase E1 component subunit alpha: K0H63_09200; 2-oxoisovalerate dehydrogenase E1 component subunit beta: K0H63_09205; 2-oxoisovalerate dehydrogenase E1 component: K0H63_15415.
- [Dihydrolipoyllysine-residue succinyltransferase] S-glutaryldihydrolipoyllysine => Enzyme N6-(dihydrolipoyl)lysine + Glutaryl-CoA. Glutaryl-CoA + Enzyme N6-(dihydrolipoyl)lysine <=> CoA + [Dihydrolipoyllysine-residue succinyltransferase] S-glutaryldihydrolipoyllysine (R02571, EC 2.3.1.61). Catalysed by 2-oxoglutarate dehydrogenase E2 component (dihydrolipoamide succinyltransferase): odhB (K0H63_07655).
- [Dihydrolipoyllysine-residue succinyltransferase] S-succinyldihydrolipoyllysine => Succinyl-CoA + Enzyme N6-(dihydrolipoyl)lysine. Succinyl-CoA + Enzyme N6-(dihydrolipoyl)lysine <=> CoA + [Dihydrolipoyllysine-residue succinyltransferase] S-succinyldihydrolipoyllysine (R02570, EC 2.3.1.61). Catalysed by 2-oxoglutarate dehydrogenase E2 component (dihydrolipoamide succinyltransferase): odhB.

The pathway described above: Lipoic acid metabolism - Shewanella zhangzhouensis
KEGG pathway szh00785
Class: Metabolism > Metabolism of cofactors and vitamins

## Modules complete in this genome
- Glycine cleavage system (M00621)
- Pyruvate oxidation, pyruvate => acetyl-CoA (M00307)
- Lipoic acid biosynthesis, plants and bacteria, octanoyl-ACP => dihydrolipoyl-E2/H (M00881)
